Hippo signaling pathway - multiple species - Macaca thibetana thibetana (Pere David's macaque)
KEGG pathway mthb04392
Organism: Macaca thibetana thibetana (Pere David's macaque) (Eukaryotes > Animals > Mammals > Primates)
The steps and any description are KEGG's general ones. This genome's genes are matched to them by orthology.
Class: Environmental Information Processing > Signal transduction

Hippo signaling pathways control diverse aspects of cell proliferation, survival, and morphogenesis in eukaryotes. The core organization of these networks is conserved over a billion years of evolution, with related forms described in animals and fungi. In Drosophila and mammals, Hippo/MST co-operate with Mats/Mob1 and Salvador/WW45 to activate Warts/LATS, which negatively regulates Yorkie/YAP. Yorkie/YAP interact with Scalloped/TEAD to promote gene transcriptions and control organ size through the balance between cell proliferation and apoptosis. In C. elegans, WTS-1 YAP-1 EGL-44 axis is conserved and regulates thermotolerance and healthy lifespan. In S. cerevisiae, the LATS-related Dbf2 or Dbf20 kinase in complex with Mob1 controls mitotic exit and cytokinesis, and the Hippo/MST family of kinases, STE-20, modulates Tec1, the putative yeast TEAD ortholog.

Interactions and regulation (reference wiring, genes placed by orthology)
- DCHS2 indirectly activates the complex of WWC1 + NF2 + FRMD1/FRMD6.
- RASSF1 activates STK3.
- STK3 activates LATS2/LATS1 and MOB1A/MOB1B/126956010 [MOB1] by phosphorylation.
- LATS2/LATS1 inhibits YAP1/WWTR1 by phosphorylation.
- RASSF6 inhibits STK3.
- FAT4 indirectly activates the complex of WWC1 + NF2 + FRMD1/FRMD6.
- CSNK1E indirectly activates the complex of WWC1 + NF2 + FRMD1/FRMD6.
- WWC1 indirectly activates the complex of SAV1 + STK3.
- RASSF4 inhibits STK3.
- LATS2/LATS1 inhibits YAP1 by phosphorylation.
- WTIP/LIMD1/AJUBA inhibits SAV1 and LATS2/LATS1.
- YAP1/WWTR1 binds TEAD4 group (TEAD4, TEAD1, TEAD2, TEAD3, 126953367 [TEAD]).
- DCHS2 indirectly activates the complex of WWC1 + NF2.
- FAT4 indirectly activates the complex of WWC1 + NF2.
- CSNK1E indirectly activates the complex of WWC1 + NF2.
- WWC1 indirectly activates the complex of SAV1 + STK3.
- YAP1 binds TEAD4 group.
- LATS2/LATS1 inhibits YAP1.
- PAK1 indirectly activates TEAD4 group.

Genes
- PAK1 (126935687): serine/threonine-protein kinase PAK 1 isoform X1 [K04409; EC 2.7.11.1]
- STK3 (126961142): serine/threonine kinase 3 [K04412]
- MOB1A (126934072): MOB kinase activator 1A isoform X1 [K06685]
- MOB1B (126955148): MOB kinase activator 1B isoform X1 [K06685]
- 126956010: MOB kinase activator 1A-like [K06685]
- LATS2 (126940687): LOW QUALITY PROTEIN: serine/threonine-protein kinase LATS2 [K08791; EC 2.7.11.1]
- LATS1 (126952489): serine/threonine-protein kinase LATS1 isoform X1 [K08791; EC 2.7.11.1]
- CSNK1E (126963728): casein kinase I isoform X1 [K08960; EC 2.7.11.1]
- TEAD4 (126931740): transcriptional enhancer factor TEF-3 [K09448]
- TEAD1 (126935652): transcriptional enhancer factor TEF-1 isoform X1 [K09448]
- TEAD2 (126943571): transcriptional enhancer factor TEF-4 isoform X1 [K09448]
- TEAD3 (126952781): transcriptional enhancer factor TEF-5 isoform X1 [K09448]
- 126953367: transcriptional enhancer factor TEF-3-like [K09448]
- RASSF1 (126948713): ras association domain-containing protein 1 isoform X1 [K09850]
- RASSF4 (126962800): ras association domain-containing protein 4 [K09851]
- RASSF6 (126954636): ras association domain-containing protein 6 [K09854]
- DCHS2 (126955426): protocadherin-23 [K16507]
- FAT4 (126955619): protocadherin Fat 4 [K16669]
- WTIP (126941912): Wilms tumor protein 1-interacting protein [K16682]
- LIMD1 (126948560): LIM domain-containing protein 1 isoform X1 [K16682]
- AJUBA (126958272): LIM domain-containing protein ajuba [K16682]
- NF2 (126963967): merlin isoform X1 [K16684]
- WWC1 (126957131): protein KIBRA isoform X1 [K16685]
- SAV1 (126958522): protein salvador homolog 1 [K16686]
- YAP1 (126936003): transcriptional coactivator YAP1 isoform X1 [K16687]
- WWTR1 (126948234): WW domain-containing transcription regulator protein 1 [K16820]
- FRMD1 (126952449): FERM domain-containing protein 1 isoform X1 [K16821]
- FRMD6 (126958507): FERM domain-containing protein 6 isoform X1 [K16822]
